DUMP biosynthesis in Cisticola juncidis

Class: Pyrimidine metabolism. Proteins placed by automatic annotation (unreviewed entries).

Sub-pathway: dUMP from dCTP (dUTP route)
Step 2 of 2: dUTP diphosphatase (EC 3.6.1.23). Genes: Dut (CISJUN_R04393, A0A7L1QB17)
  dUTP + H2O = dUMP + diphosphate + H(+) [RHEA:10248]

Not placed at a step:
Other members. Genes: Ervk9 (CISJUN_R02894, A0A7L1R6Q0)
